Rbpms
Organism: Mus musculus (translated from human by orthology)
Evidence: text mining, prediction, high-throughput screens or automatic expansion of pathway diagrams; not curated as such by hand
Identifier: Q9WVB0
Protein name: RNA-binding protein with multiple splicing

Text-mined or predicted regulation:
- Transcription factors without a cited paper, each regulates transcription of Rbpms: Arnt, Atf2, Atf3, Cbx2, Cebpb, Elf3, Esrra, Etv1, Fosl2, Foxa2, Foxo1, Grhl2, Hhex, Hmbox1, Hnf1b, Hnf4g, Hoxb13, Klf6, Mybl2, Nanog, Nr2f6, Nr3c1, Onecut1, Pdx1, Pgr, Pou5f1, Runx2, Rxra, Six2, Smad3, Sox11, Sox13, Sp4, Tp63, Zfp217 [ReMap, DoRothEA confidence D]; Cebpa, Esr1, Foxa1, Gata2, Hnf4a [PAZAR, ReMap, DoRothEA confidence B]; Ctcf, Egr1, Prdm14, Sox2, Spi1, Stat1, Tal1, Tfap2c [PAZAR, DoRothEA confidence D]; Ep300 [ENCODE-distal]; Foxp1 [ARACNe-GTEx, PAZAR, ReMap, DoRothEA confidence B]; Gata3 [JASPAR, PAZAR, ReMap, DoRothEA confidence B]; Jund, Tead4 [HOCOMOCO, ReMap, DoRothEA confidence C]; Mitf [ARACNe-GTEx, PAZAR, DoRothEA confidence D]; Nr2f2 [ARACNe-GTEx, ReMap, DoRothEA confidence C]